Organism: Cucumis sativus
Source: MapMan bin assignment (MapMan store resource 536)

Genes assigned to this bin (3):
- csav3_2g001780
- csav3_2g001790
- csav3_3g023480

MapMan bin: Cytoskeleton organisation > microfilament network > actin polymerisation > profilin actin nucleation protein
Identifier: 20.2.2.3
Parent bin: Cytoskeleton organisation > microfilament network > actin polymerisation
